Chorismate biosynthesis in Mycobacterium numidiamassiliense

Class: Metabolic intermediate biosynthesis. Proteins placed by automatic annotation (unreviewed entries).

Sub-pathway: chorismate from D-erythrose 4-phosphate and phosphoenolpyruvate
Step 1 of 7: 3-deoxy-7-phosphoheptulonate synthase (EC 2.5.1.54). Genes: MNAB215_4422 (A0A2U3PEP6)
  D-erythrose 4-phosphate + phosphoenolpyruvate + H2O = 7-phospho-2-dehydro-3-deoxy-D-arabino-heptonate + phosphate [RHEA:14717]
Step 2 of 7: 3-dehydroquinate synthase (EC 4.2.3.4). Genes: aroB (MNAB215_5465, A0A2U3PHM5)
  7-phospho-2-dehydro-3-deoxy-D-arabino-heptonate = 3-dehydroquinate + phosphate [RHEA:21968]
Step 3 of 7: 3-dehydroquinate dehydratase (EC 4.2.1.10). Genes: aroQ (MNAB215_5464, A0A2U3PHJ4)
  3-dehydroquinate = 3-dehydroshikimate + H2O [RHEA:21096]
Step 5 of 7: shikimate kinase (EC 2.7.1.71). Genes: aroK (MNAB215_5466, A0A2U3PHK1)
  shikimate + ATP = 3-phosphoshikimate + ADP + H(+) [RHEA:13121]
Step 6 of 7: 3-phosphoshikimate 1-carboxyvinyltransferase (EC 2.5.1.19). Genes: MNAB215_491 (A0A2U3P3J5)
  3-phosphoshikimate + phosphoenolpyruvate = 5-O-(1-carboxyvinyl)-3-phosphoshikimate + phosphate [RHEA:21256]
Step 7 of 7: chorismate synthase (EC 4.2.3.5). Genes: MNAB215_5467 (A0A2U3PHV6)
  5-O-(1-carboxyvinyl)-3-phosphoshikimate = chorismate + phosphate [RHEA:21020]
